Organism: Phytophthora kernoviae. Proteins placed by automatic annotation (unreviewed entries).

Other members. Genes: BBO99_00006307 (A0A3R7GQ40)

Pathway: tetrahydrofolylpolyglutamate biosynthesis (cofactor biosynthesis) in Phytophthora kernoviae.
